MapMan bin: RNA processing > organelle machinery > RNA modification > C-to-U RNA editing > PPR-type RNA editing factor activities > RNA editing factor (MEF37)
Species: Panicum hallii
Database: MapMan bin assignment (PLAZA 5.0)
Identifier: 16.11.3.3.4.21
Parent bin: RNA processing > organelle machinery > RNA modification > C-to-U RNA editing > PPR-type RNA editing factor activities

Genes assigned to this bin (1):
- Pahal.9G236300
